5-phospho-alpha-D-ribose 1-diphosphate biosynthesis in Daphnia pulex

Class: Metabolic intermediate biosynthesis. Proteins placed by automatic annotation (unreviewed entries).

Sub-pathway: 5-phospho-alpha-D-ribose 1-diphosphate from D-ribose 5-phosphate (route I)
Step 1 of 1: ribose-phosphate diphosphokinase (EC 2.7.6.1). Genes: DAPPUDRAFT_300219 (E9G5F1)
  D-ribose 5-phosphate + ATP = 5-phospho-alpha-D-ribose 1-diphosphate + AMP + H(+) [RHEA:15609]
